Fatty acids biosynthesis in Quatrionicoccus australiensis D9

Genome GCF_020510525.1 (Betaproteobacteria); 15 of 15 orthologous groups present.

- AccA, Acetyl-CoA carboxylase alpha subunit (COG0825; EC 6.4.1.2): KI612_RS15975 (WP_226441058.1, 322 aa)
  hydrogencarbonate + acetyl-CoA + ATP = malonyl-CoA + ADP + phosphate + H(+)
- AccB, Biotin carboxyl carrier protein (COG0511): KI612_RS18715 (WP_226441565.1, 150 aa)
- AccC, Biotin carboxylase (COG0439; EC 6.3.4.14): KI612_RS18710 (WP_226441564.1, 452 aa)
  N(6)-biotinyl-L-lysyl-[protein] + hydrogencarbonate + ATP = N(6)-carboxybiotinyl-L-lysyl-[protein] + ADP + phosphate + H(+)
- AccD, Acetyl-CoA carboxylase beta subunit (COG0777; EC 6.4.1.2): KI612_RS15810 (WP_226441026.1, 289 aa)
  hydrogencarbonate + acetyl-CoA + ATP = malonyl-CoA + ADP + phosphate + H(+)
- FabD, Malonyl CoA-acyl carrier protein transacylase (COG0331; EC 2.3.1.39): KI612_RS09220 (WP_226443765.1, 308 aa)
  holo-[ACP] + malonyl-CoA = malonyl-[ACP] + CoA
- FabH, 3-oxoacyl-[acyl-carrier-protein] synthase III (COG0332; EC 2.3.1.41;EC 2.3.1.180): KI612_RS09215 (WP_226443763.1, 319 aa), KI612_RS10200 (WP_226439983.1, 383 aa)
  a fatty acyl-[ACP] + malonyl-[ACP] + H(+) = a 3-oxoacyl-[ACP] + holo-[ACP] + CO2; malonyl-[ACP] + acetyl-CoA + H(+) = 3-oxobutanoyl-[ACP] + CO2 + CoA
- FabG, 3-oxoacyl-[acyl-carrier-protein] reductase (COG1028; EC 1.1.1.100): KI612_RS00755 (WP_226441923.1, 255 aa), KI612_RS02960 (WP_226442348.1, 260 aa), KI612_RS04205 (WP_226442585.1, 255 aa), KI612_RS06075 (WP_226442923.1, 255 aa), KI612_RS09225 (WP_226443767.1, 246 aa), KI612_RS12855 (WP_226440472.1, 247 aa), KI612_RS12860 (WP_226440473.1, 246 aa), KI612_RS19715 (WP_226441761.1, 239 aa)
  a (3R)-hydroxyacyl-[ACP] + NADP(+) = a 3-oxoacyl-[ACP] + NADPH + H(+)
- FabA, 3-hydroxymyristoyl/3-hydroxydecanoyl-[acyl carrier protein] dehydratase (COG0764; EC 4.2.1.59): KI612_RS12030 (WP_226440321.1, 144 aa), KI612_RS19660 (WP_226441750.1, 102 aa)
  a (3R)-hydroxyacyl-[ACP] = a (2E)-enoyl-[ACP] + H2O
- FabI, Enoyl-[acyl-carrier-protein] reductase (COG0623; EC 1.3.1.9): KI612_RS08565 (WP_226443455.1, 265 aa), KI612_RS15475 (WP_226440963.1, 267 aa)
  a 2,3-saturated acyl-[ACP] + NAD(+) = a (2E)-enoyl-[ACP] + NADH + H(+)
- FabB, 3-oxoacyl-[acyl-carrier-protein] synthase (COG0304; EC 2.3.1.41): KI612_RS09235 (WP_226443769.1, 411 aa), KI612_RS10230 (WP_226439989.1, 360 aa), KI612_RS19640 (WP_226441746.1, 415 aa), KI612_RS19700 (WP_226441758.1, 397 aa)
  a fatty acyl-[ACP] + malonyl-[ACP] + H(+) = a 3-oxoacyl-[ACP] + holo-[ACP] + CO2
- PaaJ, Acetyl-CoA acetyltransferase (COG0183; EC 2.3.1.9): KI612_RS00420 (WP_226441855.1, 396 aa), KI612_RS06485 (WP_226443002.1, 393 aa), KI612_RS07190 (WP_226443134.1, 401 aa), KI612_RS12255 (WP_226440364.1, 399 aa), KI612_RS13150 (WP_226440530.1, 399 aa), KI612_RS13250 (WP_226440550.1, 428 aa)
  2 acetyl-CoA = acetoacetyl-CoA + CoA
- FadB, 3-hydroxyacyl-CoA dehydrogenase (COG1250; EC 1.1.1.35): KI612_RS07205 (WP_226443137.1, 509 aa), KI612_RS12250 (WP_226440363.1, 798 aa), KI612_RS13155 (WP_226440531.1, 839 aa), KI612_RS13240 (WP_226440548.1, 635 aa)
  a (3S)-3-hydroxyacyl-CoA + NAD(+) = a 3-oxoacyl-CoA + NADH + H(+)
- CaiD, Enoyl-CoA hydratase/carnithine racemase (COG1024; EC 4.2.1.17;EC 4.2.1.149): KI612_RS00390 (WP_226441849.1, 262 aa), KI612_RS00790 (WP_226441930.1, 259 aa), KI612_RS07175 (WP_226444166.1, 261 aa), KI612_RS07180 (WP_226443132.1, 257 aa), KI612_RS07210 (WP_226443138.1, 264 aa), KI612_RS12250 (WP_226440363.1, 798 aa), KI612_RS12610 (WP_226440431.1, 259 aa), KI612_RS13155 (WP_226440531.1, 839 aa), KI612_RS13240 (WP_226440548.1, 635 aa), KI612_RS16325 (WP_226441124.1, 273 aa), KI612_RS17280 (WP_226441301.1, 262 aa), KI612_RS18785 (WP_226441579.1, 558 aa), KI612_RS19000 (WP_226441622.1, 258 aa)
  (1) a 4-saturated-(3S)-3-hydroxyacyl-CoA = a (3E)-enoyl-CoA + H2O. (2) a (3S)-3-hydroxyacyl-CoA = a (2E)-enoyl-CoA + H2O; (R)-carnitinyl-CoA = crotonobetainyl-CoA + H2O
- CaiA, Acyl-CoA dehydrogenase (COG1960; EC 1.3.99.-): KI612_RS00415 (WP_226441854.1, 378 aa), KI612_RS00430 (WP_226441857.1, 390 aa), KI612_RS01065 (WP_226441992.1, 592 aa), KI612_RS12260 (WP_226440365.1, 598 aa), KI612_RS13125 (WP_226440525.1, 597 aa), KI612_RS13255 (WP_226440551.1, 784 aa), KI612_RS14375 (WP_226440755.1, 593 aa), KI612_RS15120 (WP_226440895.1, 404 aa), KI612_RS17370 (WP_226441319.1, 391 aa)
- AcpP, Acyl carrier protein (COG0236): KI612_RS08780 (WP_226443539.1, 87 aa), KI612_RS09230 (WP_203466564.1, 78 aa), KI612_RS10225 (WP_226439988.1, 89 aa), KI612_RS10480 (WP_226440037.1, 2507 aa), KI612_RS19635 (WP_226441745.1, 78 aa), KI612_RS19645 (WP_226441747.1, 94 aa)
